A KEGG organism pathway
Organism: Nicoliella spurrieriana (Prokaryotes > Bacteria > Bacilli > Nicoliella)
Projected from a reference pathway through KEGG orthologs, so not all of it need apply to this organism.

## Reactions
* D-Glucose 1-phosphate <=> D-Glucose 6-phosphate (R08639, EC 5.4.2.2). Catalysed by phosphoglucomutase: MOO44_04525.
* D-Glucose => D-Glucose 6-phosphate. ATP + D-Glucose <=> ADP + D-Glucose 6-phosphate (R00299, EC 2.7.1.2). Catalysed by glucokinase: MOO44_07270.

Name of this pathway: Streptomycin biosynthesis - Nicoliella spurrieriana
KEGG pathway lbe00521
Class: Metabolism > Biosynthesis of other secondary metabolites

Streptomycin is an aminocyclitol-aminoglycoside antibiotic produced by Streptomyces griseus. Streptomycin consists of aminocyclitol (streptidine), 6-deoxyhexose (streptose), and N-methyl-L-glucosamine moieties, which are formed by independent biosynthetic pathways. All of the moieties are derived from D-glucose. The streptidine moiety is synthesized via myo-inositol, which is then oxidized at C-1 and transaminated to give scyllo-inosamine. After phosphorylation, the compound is transamidinated by arginine. The same procedure is repeated at the C-3 position. The streptose moiety is made from D-glucose via a dTDP-glucose pathway. The exact biosynthetic route for the N-methyl-L-glucosamine moiety is unknown, though the biosynthetic gene cluster have been proposed.
